Glycerolipid metabolism - Thermobifida halotolerans
KEGG pathway thao00561
Organism: Thermobifida halotolerans (Prokaryotes > Bacteria > Actinomycetota > Thermobifida)
Projected from a reference pathway through KEGG orthologs, so not all of it need apply to this organism.
Class: Metabolism > Lipid metabolism

## Reactions
- 1-Acyl-sn-glycerol 3-phosphate => Phosphatidate. Phosphatidate + CoA <=> 1-Acyl-sn-glycerol 3-phosphate + Acyl-CoA (R02241, EC 2.3.1.51). Catalysed by 1-acyl-sn-glycerol-3-phosphate acyltransferase: NI17_002565, NI17_004830.
- sn-Glycerol 3-phosphate => Glycerol. sn-Glycerol 3-phosphate + H2O <=> Glycerol + Orthophosphate (R00841, EC 3.1.3.21). Catalysed by glycerol-1-phosphatase: NI17_012530.
- Glycerol => sn-Glycerol 3-phosphate. ATP + Glycerol <=> ADP + sn-Glycerol 3-phosphate (R00847, EC 2.7.1.30). Catalysed by glycerol kinase: glpK (NI17_001030).
- 1,2-Diacyl-sn-glycerol => Phosphatidate. ATP + 1,2-Diacyl-sn-glycerol <=> ADP + Phosphatidate (R02240, EC 2.7.1.107). Catalysed by diacylglycerol kinase (ATP): NI17_010915.
- Glycerol <=> Glycerone. Glycerol + NAD+ <=> Glycerone + NADH + H+ (R01034, EC 1.1.1.6). Catalysed by glycerol dehydrogenase: NI17_017545.
- D-Glyceraldehyde <=> D-Glycerate. D-Glyceraldehyde + NAD+ + H2O <=> D-Glycerate + NADH + H+ (R01752, EC 1.2.1.3). Catalysed by aldehyde dehydrogenase (NAD+): NI17_005640, NI17_006810, NI17_010965.
- D-Glycerate => 2-Phospho-D-glycerate. D-Glycerate + ATP <=> 2-Phospho-D-glycerate + ADP (R08572, EC 2.7.1.165). Catalysed by glycerate 2-kinase: NI17_002430.
- Acyl-[acyl-carrier protein] => Acyl phosphate. Acyl-[acyl-carrier protein] + Orthophosphate <=> Acyl phosphate + Acyl-carrier protein (R12240, EC 2.3.1.274). Catalysed by phosphate acyltransferase: plsX (NI17_021815).
